Organism: Amycolatopsis pithecellobii. Proteins placed by automatic annotation (unreviewed entries).

Sub-pathway: carbamoyl phosphate from L-arginine
Step 1 of 2: arginine deiminase (EC 3.5.3.6). Genes: arcA (GKO32_20765, A0A6N7Z4N5)
  L-arginine + H2O = L-citrulline + NH4(+) [RHEA:19597]

Pathway: L-arginine degradation via ADI pathway (amino-acid degradation) in Amycolatopsis pithecellobii.
